Organism: Novosphingobium kunmingense. Proteins placed by automatic annotation (unreviewed entries).

Sub-pathway: dimethylallyl diphosphate from (2E)-4-hydroxy-3-methylbutenyl diphosphate
Step 1 of 1: 4-hydroxy-3-methylbut-2-enyl diphosphate reductase (EC 1.17.7.4). Genes: ispH (B0I00_1756, A0A2N0HKQ2), ispH (B0I00_1216, A0A2N0I4A0)
  dimethylallyl diphosphate + 2 oxidized [2Fe-2S]-[ferredoxin] + H2O = (2E)-4-hydroxy-3-methylbut-2-enyl diphosphate + 2 reduced [2Fe-2S]-[ferredoxin] + 2 H(+) [RHEA:24825]
  isopentenyl diphosphate + 2 oxidized [2Fe-2S]-[ferredoxin] + H2O = (2E)-4-hydroxy-3-methylbut-2-enyl diphosphate + 2 reduced [2Fe-2S]-[ferredoxin] + 2 H(+) [RHEA:24488]

Pathway: dimethylallyl diphosphate biosynthesis (isoprenoid biosynthesis) in Novosphingobium kunmingense.
